L-arginine degradation via AST pathway in Phytopseudomonas argentinensis

Class: Amino-acid degradation. Proteins placed by automatic annotation (unreviewed entries).

Sub-pathway: L-glutamate and succinate from L-arginine
Step 2 of 5: N-succinylarginine dihydrolase (EC 3.5.3.23). Genes: astB (SAMN05216602_0585, A0A1I3H3L0)
  N(2)-succinyl-L-arginine + 2 H2O + 2 H(+) = N(2)-succinyl-L-ornithine + 2 NH4(+) + CO2 [RHEA:19533]
Step 4 of 5: succinylglutamate-semialdehyde dehydrogenase (EC 1.2.1.71). Genes: astD (SAMN05216602_0586, A0A1I3H383)
  N-succinyl-L-glutamate 5-semialdehyde + NAD(+) + H2O = N-succinyl-L-glutamate + NADH + 2 H(+) [RHEA:10812]
Step 5 of 5: succinylglutamate desuccinylase (EC 3.5.1.96). Genes: astE (SAMN05216602_0583, A0A1I3H3H8)
  N-succinyl-L-glutamate + H2O = L-glutamate + succinate [RHEA:15169]
